Chromatin organisation > post-translational histone modification > histone lysine methylation > COMPASS histone trimethylation complex
Cucumis sativus L., MapMan bin assignment (PLAZA 5.0)

Identifier: 12.3.3.1
Parent bin: Chromatin organisation > post-translational histone modification > histone lysine methylation
Child terms with annotated genes: Chromatin organisation > post-translational histone modification > histone lysine methylation > COMPASS histone trimethylation complex > component ASH2 (1); Chromatin organisation > post-translational histone modification > histone lysine methylation > COMPASS histone trimethylation complex > component RBL (1); Chromatin organisation > post-translational histone modification > histone lysine methylation > COMPASS histone trimethylation complex > component WDR5 (2); Chromatin organisation > post-translational histone modification > histone lysine methylation > COMPASS histone trimethylation complex > auxiliary component S2Lb (1)

Chromatin organisation > post-translational histone modification > histone lysine methylation > COMPASS histone trimethylation complex > component ASH2 (1):
- CsaV3_1G042960

Chromatin organisation > post-translational histone modification > histone lysine methylation > COMPASS histone trimethylation complex > component RBL (1):
CsaV3_5G035020

Chromatin organisation > post-translational histone modification > histone lysine methylation > COMPASS histone trimethylation complex > component WDR5 (2):
CsaV3_7G028040, CsaV3_6G044600

Chromatin organisation > post-translational histone modification > histone lysine methylation > COMPASS histone trimethylation complex > auxiliary component S2Lb (1):
- CsaV3_6G047060
